# Ascorbate and aldarate metabolism - Merops nubicus (carmine bee-eater)
KEGG pathway mnb00053
Organism: Merops nubicus (carmine bee-eater) (Eukaryotes > Animals > Birds > other Telluraves)
Derived from the reference map by orthology, which does not show that the pathway is active here.
Class: Metabolism > Carbohydrate metabolism

Ascorbate biosynthesis, animals, glucose-1P => ascorbate (module M00129, partly present):
1) D-Glucose 1-phosphate => UDP-glucose. UTP + D-Glucose 1-phosphate <=> Diphosphate + UDP-glucose (R00289, EC 2.7.7.9). Catalysed by UTP--glucose-1-phosphate uridylyltransferase: UGP2 (103778397).
2) UDP-glucose => UDP-glucuronate. UDP-glucose + H2O + 2 NAD+ <=> UDP-glucuronate + 2 NADH + 2 H+ (R00286, EC 1.1.1.22). Catalysed by UDPglucose 6-dehydrogenase: UGDH (103778923).
3) UDP-glucuronate <=> beta-D-Glucuronoside. UDP-glucuronate + ROH <=> UDP + beta-D-Glucuronoside (R01383, EC 2.4.1.17). Catalysed by glucuronosyltransferase: 103771877, 103771878, 103772172, 103772653, 103778565.
4) beta-D-Glucuronoside => D-Glucuronate. H2O + beta-D-Glucuronoside <=> D-Glucuronate + Alcohol (R01478, EC 3.2.1.31). Catalysed by klotho: KL (103776886).
5) D-Glucuronate <=> L-Gulonate. L-Gulonate + NADP+ <=> D-Glucuronate + NADPH + H+ (R01481, EC 1.1.1.2). Catalysed by alcohol dehydrogenase (NADP+): 103780279.
6) L-Gulonate <=> L-Gulono-1,4-lactone. L-Gulono-1,4-lactone + H2O <=> L-Gulonate (R02933, EC 3.1.1.17). Catalysed by gluconolactonase: 103771393, 103771394.
7) L-Gulono-1,4-lactone => Ascorbate. L-Gulono-1,4-lactone + Oxygen <=> L-xylo-Hexulonolactone + Hydrogen peroxide (R03184, EC 1.1.3.8). Catalysed by L-gulonolactone oxidase: 103778494. Then: Ascorbate <=> L-xylo-Hexulonolactone (R00647). Non-enzymatic. Alternatively: L-Gulono-1,4-lactone + Oxygen <=> Ascorbate + Hydrogen peroxide (R10053, EC 1.1.3.8). Catalysed by L-gulonolactone oxidase: 103778494.

Further reactions:
  UDP-glucuronate => D-Glucuronate. UDP-glucuronate + H2O <=> UDP + D-Glucuronate (R08615, EC 2.4.1.17). Catalysed by glucuronosyltransferase: 103771877, 103771878, 103772172, 103772653, 103778565.
  D-Glucuronolactone <=> D-Glucarate. D-Glucuronolactone + NAD+ + 2 H2O <=> D-Glucarate + NADH + H+ (R02957, EC 1.2.1.3). Catalysed by aldehyde dehydrogenase (NAD+): ALDH2 (103773161); aldehyde dehydrogenase family 9 member A1: ALDH9A1 (103778612); aldehyde dehydrogenase family 7 member A1: ALDH7A1 (103781508).
  2,5-Dioxopentanoate <=> 2-Oxoglutarate. 2,5-Dioxopentanoate + NADP+ + H2O <=> 2-Oxoglutarate + NADPH + H+ (R00264, EC 1.2.1.3). Catalysed by aldehyde dehydrogenase (NAD+): ALDH2.
